A KEGG organism pathway
Organism: Puccinia striiformis f. sp. tritici (wheat yellow rust fungus) (Eukaryotes > Fungi > Basidiomycetes > Pucciniomycetes)
Projected from a reference pathway through KEGG orthologs, so not all of it need apply to this organism.

Genes
* Pst134EA_006931: hypothetical protein [K03178; EC 6.2.1.45]
* Pst134EA_019712: hypothetical protein [K10684; EC 6.2.1.45]
* Pst134EA_024535: hypothetical protein [K10685; EC 6.2.1.45]
* Pst134EA_030250: hypothetical protein [K10685; EC 6.2.1.45]
* Pst134EA_000626: hypothetical protein [K10686; EC 6.2.1.64]
* Pst134EA_030431: hypothetical protein [K10686; EC 6.2.1.64]
* Pst134EA_019318: hypothetical protein [K10573; EC 2.3.2.23]
* Pst134EA_005476: hypothetical protein [K06689; EC 2.3.2.23]
* [EC:2.3.2.23]
* Pst134EA_017749: hypothetical protein [K10575; EC 2.3.2.23]
* Pst134EA_024424: hypothetical protein [K04555; EC 2.3.2.23]
* Pst134EA_032732: uncharacterized protein [K04555; EC 2.3.2.23]
* Pst134EA_015220: hypothetical protein [K10576; EC 2.3.2.23]
* Pst134EA_021366: hypothetical protein [K10577]
* Pst134EA_024155: hypothetical protein [K04554; EC 2.3.2.23]
* Pst134EA_025694: hypothetical protein [K04554; EC 2.3.2.23]
* Pst134EA_015297: hypothetical protein [K04649; EC 2.3.2.23]
* Pst134EA_032384: uncharacterized protein [K04649; EC 2.3.2.23]
* Pst134EA_015693: hypothetical protein [K10579; EC 2.3.2.34]
* Pst134EA_015706: hypothetical protein [K10579; EC 2.3.2.34]
* Pst134EA_024707: hypothetical protein [K10580; EC 2.3.2.23]
* Pst134EA_017887: hypothetical protein [K10583; EC 2.3.2.23]
* Pst134EA_030581: hypothetical protein [K10688; EC 2.3.2.23, 2.3.2.25]
* Pst134EA_020768: hypothetical protein [K10589; EC 2.3.2.26]

This pathway is Ubiquitin mediated proteolysis - Puccinia striiformis f. sp. tritici (wheat yellow rust fungus).
KEGG pathway pstr04120
Class: Genetic Information Processing > Folding, sorting and degradation
